Protein modification > phosphorylation > protein serine/threonine phosphatase superfamily > PPM/PP2C Mn/Mg-dependent phosphatase families > clade G phosphatase (DBP)
Solanum tuberosum, MapMan bin assignment (PLAZA 5.0)

Identifier: 18.4.25.2.7
Parent bin: Protein modification > phosphorylation > protein serine/threonine phosphatase superfamily > PPM/PP2C Mn/Mg-dependent phosphatase families

Genes assigned to this bin (9):
LOC102583857, LOC102588296, LOC102590525, LOC102592367, LOC102602181, LOC102603578, LOC102604344, LOC102605108, PGSC0003DMG400023163
